Pectin degradation in Shinella zoogloeoides

Class: Glycan metabolism. Proteins placed by automatic annotation (unreviewed entries).

Sub-pathway: 2-dehydro-3-deoxy-D-gluconate from pectin
Step 4 of 5: 5-dehydro-4-deoxy-D-glucuronate isomerase (EC 5.3.1.17). Genes: kduI (GR156_12690, A0A6N8TIW8)
  5-dehydro-4-deoxy-D-glucuronate = 3-deoxy-D-glycero-2,5-hexodiulosonate [RHEA:23896]
